MapMan bin: Chromatin organisation > histone chaperone activities > FACT histone chaperone complex > component SPT16
Species: Avicennia marina
Database: MapMan bin assignment (PLAZA 5.0)
Identifier: 12.2.2.1
Parent bin: Chromatin organisation > histone chaperone activities > FACT histone chaperone complex

Genes assigned to this bin (3):
- MSTRG.5160
- MSTRG.16417
- MSTRG.27916
